Pathway: Alanine, aspartate and glutamate metabolism - Brasilonema sennae
KEGG pathway bsen00250
Organism: Brasilonema sennae (Prokaryotes > Bacteria > Cyanobacteriota > Brasilonema)
Projected from a reference pathway through KEGG orthologs, so not all of it need apply to this organism.
Only part of this genome's gene assignments is listed here.
Class: Metabolism > Amino acid metabolism

Reactions:
Succinate semialdehyde => Succinate. Succinate semialdehyde + NAD+ + H2O <=> Succinate + NADH + H+ (R00713, EC 1.2.1.16). Catalysed by succinate-semialdehyde dehydrogenase / glutarate-semialdehyde dehydrogenase: DP114_24460.
Succinate semialdehyde => Succinate. Succinate semialdehyde + NADP+ + H2O <=> Succinate + NADPH + H+ (R00714, EC 1.2.1.16, 1.2.1.79). Catalysed by succinate-semialdehyde dehydrogenase / glutarate-semialdehyde dehydrogenase: DP114_24460.
L-Glutamate => L-Glutamine. ATP + L-Glutamate + Ammonia <=> ADP + Orthophosphate + L-Glutamine (R00253, EC 6.3.1.2). Catalysed by glutamine synthetase: glnA (DP114_25980).
L-Glutamine => Ammonia + L-Glutamate. L-Glutamine + H2O <=> L-Glutamate + Ammonia (R00256, EC 3.5.1.2, 6.3.5.5). Catalysed by glutaminase: DP114_30485; carbamoyl-phosphate synthase large subunit: carB (DP114_07710).
L-Glutamine => Carbamoyl phosphate. 2 ATP + L-Glutamine + HCO3- + H2O <=> 2 ADP + Orthophosphate + L-Glutamate + Carbamoyl phosphate (R00575, EC 6.3.5.5). Catalysed by carbamoyl-phosphate synthase large subunit: carB.
L-Glutamine => D-Glucosamine 6-phosphate. L-Glutamine + D-Fructose 6-phosphate <=> L-Glutamate + D-Glucosamine 6-phosphate (R00768, EC 2.6.1.16). Catalysed by glutamine---fructose-6-phosphate transaminase (isomerizing): glmS (DP114_22935).
(S)-1-Pyrroline-5-carboxylate <=> L-Glutamate. (S)-1-Pyrroline-5-carboxylate + NAD+ + 2 H2O <=> L-Glutamate + NADH + H+ (R00707, EC 1.2.1.88). Catalysed by RHH-type transcriptional regulator, proline utilization regulon repressor / proline dehydrogenase / delta 1-pyrroline-5-carboxylate dehydrogenase: pruA (DP114_16170).
(S)-1-Pyrroline-5-carboxylate <=> L-Glutamate. (S)-1-Pyrroline-5-carboxylate + NADP+ + 2 H2O <=> L-Glutamate + NADPH + H+ (R00708, EC 1.2.1.88). Catalysed by RHH-type transcriptional regulator, proline utilization regulon repressor / proline dehydrogenase / delta 1-pyrroline-5-carboxylate dehydrogenase: pruA.
Pyruvate => L-Alanine. L-Alanine + NAD+ + H2O <=> Pyruvate + Ammonia + NADH + H+ (R00396, EC 1.4.1.1). Catalysed by alanine dehydrogenase: ald (DP114_02900).
L-Aspartate => Oxaloacetate. L-Aspartate + H2O + Oxygen <=> Oxaloacetate + Ammonia + Hydrogen peroxide (R00357, EC 1.4.3.16). Catalysed by L-aspartate oxidase: nadB (DP114_01945).
L-Asparagine => L-Aspartate. L-Asparagine + H2O <=> L-Aspartate + Ammonia (R00485, EC 3.5.1.1). Catalysed by L-asparaginase: DP114_25960.
L-Aspartate => Fumarate. L-Aspartate <=> Fumarate + Ammonia (R00490, EC 4.3.1.1). Catalysed by aspartate ammonia-lyase: aspA (DP114_15610).
L-Aspartate <=> L-Asparagine. ATP + L-Aspartate + L-Glutamine + H2O <=> AMP + Diphosphate + L-Asparagine + L-Glutamate (R00578, EC 6.3.5.4). Catalysed by asparagine synthase (glutamine-hydrolysing): DP114_16775.
N-(L-Arginino)succinate => Fumarate. N-(L-Arginino)succinate <=> Fumarate + L-Arginine (R01086, EC 4.3.2.1). Catalysed by argininosuccinate lyase: argH (DP114_29410).
